LPS lipid A biosynthesis in Vagococcus fessus

Class: Bacterial outer membrane biogenesis. Proteins placed by automatic annotation (unreviewed entries).

Member: UDP-N-acetylglucosamine diphosphorylase (EC 2.7.7.23); glucosamine-1-phosphate N-acetyltransferase (EC 2.3.1.157). Genes: glmU (CBF31_07695, A0A430A8Y1)
  N-acetyl-alpha-D-glucosamine 1-phosphate + UTP + H(+) = UDP-N-acetyl-alpha-D-glucosamine + diphosphate [RHEA:13509]
  alpha-D-glucosamine 1-phosphate + acetyl-CoA = N-acetyl-alpha-D-glucosamine 1-phosphate + CoA + H(+) [RHEA:13725]
